thioredoxin pathway

Organism: Solanum pennellii
Source: SpennelliiCyc enzyme list, placed on PMN pathways by enzyme name (computationally predicted pathway/genome database)

Identifier: THIOREDOX-PWY
Pathway class: Reductant Biosynthesis
Evidence in the reference record: experimental

Summary (from the reference record of this pathway):
General background: Thioredoxins are ubiquitous small proteins, i.e. thiol:disulfide oxidoreductases, which contain a reactive disulfide bridge. Therefore reduced thioredoxins have the ability to regulate a vast number of physiological functions by reducing disulfide bridges on target proteins. The so oxidized thiredoxins are then reduced back by thioredoxin reductases; the cyclic process referred to as thioredoxin system [PMID 15012197]. Thioredoxins are found in different cellular components such as cytosol (TRXh), mitochondria and chloroplasts (TRXm, f, x and y). Those thioredoxins are reduced by different electron donor systems; the chloroplastic thioredoxins using ferredoxin and the cytosolic/mitochondrial thioredoxins NADPH as electron source [PMID 15642341]. About the pathway: Two genes (NTRA, NTRB) encoding cytosolic and mitochondrial isoforms of thioredoxin disulfide reductase have been identified and partially characterized in Arabidopsis thaliana [PMID 8308900]. Using knock-out mutants of Arabidopsis the two genes have been shown to both express two splice variants each, encoding for cytosolic and mitochondrial isoforms. The results indicate that NTRA codes mainly for the cytosolic isoform and NTRB represents the major mitochondrial form [PMID 8308900] [PMID 15642341]. Recently a third isoform NTRC has been identified in rice which counterpart in Arabidopsis thaliana appears to be involved in plant protection against oxidative stress [PMID 15292215].

Steps:
1. an oxidized thioredoxin + NADPH + H+ => a reduced thioredoxin + NADP+ (EC 1.8.1.9; THIOREDOXIN-REDUCT-NADPH-RXN)
   enzyme: thioredoxin reductase, encoded by Sopen06g035110, Sopen01g046910, Sopen02g022470, Sopen08g011240, Sopen02g026860, Sopen02g026910, Sopen02g029330, Sopen08g018550, Sopen03g005850, Sopen09g029400, Sopen09g029460, Sopen09g029470, Sopen03g031850, Sopen04g005940, Sopen04g005950, Sopen04g005970, Sopen04g005990, Sopen04g006000, Sopen04g006010, Sopen04g006020, Sopen04g006030, Sopen04g008040, Sopen04g023390, Sopen04g023460, Sopen10g030690, Sopen01g005430, Sopen01g005440, Sopen01g005450, Sopen11g004240, Sopen01g029370, Sopen01g029380, Sopen05g012030, Sopen11g028420, Sopen05g030200, Sopen06g001240, Sopen06g003540, Sopen06g003550, Sopen06g019640
   follows step 2
2. a reduced thioredoxin + an oxidized electron carrier => an oxidized thioredoxin + a reduced two electron carrier (THIOREDOXIN-RXN)
   no enzyme is linked to this step in the database

Genes (38): Sopen06g035110, Sopen01g046910, Sopen02g022470, Sopen08g011240, Sopen02g026860, Sopen02g026910, Sopen02g029330, Sopen08g018550, Sopen03g005850, Sopen09g029400, Sopen09g029460, Sopen09g029470, Sopen03g031850, Sopen04g005940, Sopen04g005950, Sopen04g005970, Sopen04g005990, Sopen04g006000, Sopen04g006010, Sopen04g006020, Sopen04g006030, Sopen04g008040, Sopen04g023390, Sopen04g023460, Sopen10g030690, Sopen01g005430, Sopen01g005440, Sopen01g005450, Sopen11g004240, Sopen01g029370, Sopen01g029380, Sopen05g012030, Sopen11g028420, Sopen05g030200, Sopen06g001240, Sopen06g003540, Sopen06g003550, Sopen06g019640
